EMBL GEMs Phaseolibacter flectens ATCC 12775: Fatty acid activation
Organism: Phaseolibacter flectens ATCC 12775
5 reactions and 1 gene.
The model file names no subsystems; reactions are grouped by the subsystem or pathway that their identifiers have in BiGG, VMH, KEGG or MetaCyc, so a group may be only a fragment of its pathway.

- ATP + CoA + Hexadecanoate (n-C16:0) → AMP + Palmitoyl-CoA (n-C16:0CoA) + Diphosphate in the cytosol. Fatty acid  CoA ligase  hexadecanoate (EC 6.2.1.3), encoded by WP_051434102.1.
- ATP + CoA + Hexadecenoate (n-C16:1) → AMP + Hexadecenoyl-CoA (n-C16:1CoA) + Diphosphate in the cytosol. Fatty acid  CoA ligase  hexadecenoate, encoded by WP_051434102.1.
- ATP + CoA + Octadecanoate (n-C18:0) → AMP + Diphosphate + Stearoyl-CoA (n-C18:0CoA) in the cytosol. Fatty acid  CoA ligase  octadecanoate (EC 6.2.1.3), encoded by WP_051434102.1.
- ATP + CoA + Octadecenoate (n-C18:1) → AMP + Octadecenoyl-CoA (n-C18:1CoA) + Diphosphate in the cytosol. Fatty acid  CoA ligase  octadecenoate, encoded by WP_051434102.1.
- ATP + CoA + Octanoate (n-C8:0) → AMP + Octanoyl-CoA (n-C8:0CoA) + Diphosphate in the cytosol. Fatty-acid--CoA ligase (octanoate) (EC 6.2.1.3), encoded by WP_051434102.1.